16bestgem Ascophyllum nodosum MALE: 8-oxo-(d)GTP detoxification I
Organism: Ascophyllum nodosum
3 reactions and 5 genes.

reaction | equation | compartment | EC | gene rule | PMID
RXN-11409 | GTP + 2 hydroxyl radical → 8-oxo-GTP + H2O | cytosol | - | - | -
RXN-11410 | dGTP + 2 hydroxyl radical → 8-oxo-dGTP + H2O | cytosol | - | - | -
8-oxo-dGTP diphosphohydrolase | 8-oxo-dGTP + H2O → H+ + 8-oxo-dGMP + diphosphate | cytosol | - | (A_nodosum_M_contig1629_13_1) or (A_nodosum_M_contig585_11_1) or (A_nodosum_M_contig628_19_2) or (A_nodosum_M_contig1931_1_1) or (A_nodosum_M_contig96_49_2) | -

Genes: A_nodosum_M_contig1629_13_1, A_nodosum_M_contig585_11_1, A_nodosum_M_contig628_19_2, A_nodosum_M_contig1931_1_1, A_nodosum_M_contig96_49_2